EMBL GEMs Colwellia mytili KCTC 52417: NAD Metabolism
Organism: Colwellia mytili KCTC 52417
5 reactions and 2 genes.
The model file names no subsystems; reactions are grouped by the subsystem or pathway that their identifiers have in BiGG, VMH, KEGG or MetaCyc, so a group may be only a fragment of its pathway.

reaction | equation | compartment | EC | gene rule | PMID
Nicotinate-mononucleotide adenylyltransferase | ATP + Deamino-NAD+ + L-Glutamine + H2O -> AMP + L-Glutamate + H+ + NAD+ + Diphosphate | cytosol | 6.3.5.1 | WP_085297728.1 | -
Nicotinamide ribonucleotide phosphohydrolase | H2O + NMN -> Phosphate + N Ribosylnicotinamide C11H15N2O5 | cytosol | 3.1.3.5 | WP_085297049.1 | -
Purine nucleoside phosphorylase | Phosphate + N Ribosylnicotinamide C11H15N2O5 <-> H+ + Nicotinamide + Alpha-D-Ribose 1-phosphate | cytosol | 2.4.2.1 | - | -
Nucleotide phosphatase | H+ + Nicotinate + Alpha-D-Ribose 1-phosphate -> Phosphate + Nicotinate D-ribonucleoside | cytosol | 2.4.2.1 | - | -
Nicotinate D-ribonucleotide synthase (ATP) | ATP + Nicotinate D-ribonucleoside -> ADP + H+ + Nicotinate D-ribonucleotide | cytosol | 2.7.1.173 | WP_085297049.1 | -